Carbohydrate-active enzymes of one genome, by CAZy family (locus or protein name [GenBank protein]).
Glycoside Hydrolases (GH) in 5 proteins; GlycosylTransferases (GT) in 1 proteins; Carbohydrate-Binding Modules (CBM) in 1 proteins

GH13 (2): V2P70_00935 [XWT58220.1]; V2P70_03005 [XWT57913.1]
GH33 (1): V2P70_03050 [XWT57922.1]
GH65 (1): V2P70_00940 [XWT58221.1]
GT2 (1): V2P70_01425 [XWT58306.1]
CBM48+GH13 (1): V2P70_00930 [XWT58219.1]

Name of this entry: Mesomycoplasma hyorhinis IVB14_OD_0789.